Hyaluronan biosynthesis in Cariama cristata

Class: Glycan biosynthesis. Proteins placed by automatic annotation (unreviewed entries).

Member: hyaluronan synthase (EC 2.4.1.212). Genes: N322_11292 (A0A091MN05)
  [hyaluronan](n) + UDP-N-acetyl-alpha-D-glucosamine = N-acetyl-beta-D-glucosaminyl-(1->4)-[hyaluronan](n) + UDP + H(+) [RHEA:20465]
  N-acetyl-beta-D-glucosaminyl-(1->4)-[hyaluronan](n) + UDP-alpha-D-glucuronate = [hyaluronan](n+1) + UDP + H(+) [RHEA:12528]
